Dafachronic acid biosynthesis in Oreochromis aureus

Class: Steroid hormone biosynthesis. Proteins placed by automatic annotation (unreviewed entries).

Member: cholesterol 7-desaturase (EC 1.14.19.21). Genes: zgc:92275 (A0A668V0X5)
  cholesterol + NADH + O2 + H(+) = 7-dehydrocholesterol + NAD(+) + 2 H2O [RHEA:51644]
  cholesterol + NADPH + O2 + H(+) = 7-dehydrocholesterol + NADP(+) + 2 H2O [RHEA:45024]
